Pathway: Purine metabolism - Agromyces mangrovi Wang et al. 2018
KEGG pathway amav00230
Organism: Agromyces mangrovi Wang et al. 2018 (Prokaryotes > Bacteria > Actinomycetota > Agromyces)
The steps and any description are KEGG's general ones. This genome's genes are matched to them by orthology.
Class: Metabolism > Nucleotide metabolism

Guanine ribonucleotide biosynthesis, IMP => GDP,GTP (module M00050, complete in this genome)
1. IMP => Xanthosine 5'-phosphate. IMP + NAD+ + H2O <=> Xanthosine 5'-phosphate + NADH + H+ (R01130, EC 1.1.1.205). Catalysed by IMP dehydrogenase: GCM10025877_07640, guaB (GCM10025877_07650).
2. Xanthosine 5'-phosphate => GMP. ATP + Xanthosine 5'-phosphate + Ammonia <=> AMP + Diphosphate + GMP (R01230, EC 6.3.5.2). Catalysed by GMP synthase (glutamine-hydrolysing): guaA (GCM10025877_07600), GCM10025877_08600, GCM10025877_12070, yfeJ (GCM10025877_19390). Alternatively: ATP + Xanthosine 5'-phosphate + L-Glutamine + H2O <=> AMP + Diphosphate + GMP + L-Glutamate (R01231, EC 6.3.5.2). Catalysed by GMP synthase (glutamine-hydrolysing): guaA, GCM10025877_08600, GCM10025877_12070, yfeJ.
3. GMP <=> GDP. ATP + GMP <=> ADP + GDP (R00332, EC 2.7.4.8). Catalysed by guanylate kinase: GCM10025877_00050, GCM10025877_34490.
4. GDP <=> GTP. ATP + GDP <=> ADP + GTP (R00330, EC 2.7.4.6). Catalysed by nucleoside-diphosphate kinase: ndk (GCM10025877_33820).

Adenine ribonucleotide biosynthesis, IMP => ADP,ATP (module M00049, complete in this genome)
1. IMP => N6-(1,2-Dicarboxyethyl)-AMP. GTP + IMP + L-Aspartate <=> GDP + Orthophosphate + N6-(1,2-Dicarboxyethyl)-AMP (R01135, EC 6.3.4.4). Catalysed by adenylosuccinate synthase: GCM10025877_12870.
2. N6-(1,2-Dicarboxyethyl)-AMP => AMP. N6-(1,2-Dicarboxyethyl)-AMP <=> Fumarate + AMP (R01083, EC 4.3.2.2). Catalysed by adenylosuccinate lyase: GCM10025877_15150.
3. AMP <=> ADP. ATP + AMP <=> 2 ADP (R00127, EC 2.7.4.3). Catalysed by adenylate kinase: adk (GCM10025877_08040).
4. ADP <=> ATP. ATP + NDP <=> ADP + Nucleoside triphosphate (R00331, EC 2.7.4.6). Catalysed by nucleoside-diphosphate kinase: ndk.

Deoxyribonucleotide biosynthesis, ADP/GDP/CDP/UDP => dATP/dGTP/dCTP/dUTP (module M00053, complete in this genome)
1. ADP => dADP. dADP + Thioredoxin disulfide + H2O <=> Thioredoxin + ADP (R02017, EC 1.17.4.1). Catalysed by ribonucleoside-diphosphate reductase alpha chain: nrdE2 (GCM10025877_22120); ribonucleoside-diphosphate reductase beta chain: GCM10025877_22130.
2. dADP <=> dATP. ATP + dADP <=> ADP + dATP (R01137, EC 2.7.4.6). Catalysed by nucleoside-diphosphate kinase: ndk.
3. New starting compound: GDP => dGDP. dGDP + Thioredoxin disulfide + H2O <=> GDP + Thioredoxin (R02019, EC 1.17.4.1). Catalysed by ribonucleoside-diphosphate reductase alpha chain: nrdE2; ribonucleoside-diphosphate reductase beta chain: GCM10025877_22130.
4. dGDP <=> dGTP. ATP + dGDP <=> ADP + dGTP (R01857, EC 2.7.4.6). Catalysed by nucleoside-diphosphate kinase: ndk.
5. New starting compound: CDP => dCDP. dCDP + Thioredoxin disulfide + H2O <=> Thioredoxin + CDP (R02024, EC 1.17.4.1). Catalysed by ribonucleoside-diphosphate reductase alpha chain: nrdE2; ribonucleoside-diphosphate reductase beta chain: GCM10025877_22130.
6. dCDP => dCTP. ATP + dCDP <=> ADP + dCTP (R02326, EC 2.7.4.6). Catalysed by nucleoside-diphosphate kinase: ndk.
7. New starting compound: UDP => dUDP. dUDP + Thioredoxin disulfide + H2O <=> Thioredoxin + UDP (R02018, EC 1.17.4.1). Catalysed by ribonucleoside-diphosphate reductase alpha chain: nrdE2; ribonucleoside-diphosphate reductase beta chain: GCM10025877_22130.
8. dUDP => dUTP. ATP + dUDP <=> ADP + dUTP (R02331, EC 2.7.4.6). Catalysed by nucleoside-diphosphate kinase: ndk.

De novo purine biosynthesis, PRPP + glutamine => IMP (module M00048, partly present)
1. 5-Phospho-alpha-D-ribose 1-diphosphate + L-Glutamine => 5-Phosphoribosylamine. 5-Phosphoribosylamine + Diphosphate + L-Glutamate <=> L-Glutamine + 5-Phospho-alpha-D-ribose 1-diphosphate + H2O (R01072, EC 2.4.2.14). Catalysed by amidophosphoribosyltransferase: GCM10025877_12090.
2. 5-Phosphoribosylamine => 5'-Phosphoribosylglycinamide. ATP + 5-Phosphoribosylamine + Glycine <=> ADP + Orthophosphate + 5'-Phosphoribosylglycinamide (R04144, EC 6.3.4.13). Catalysed by phosphoribosylamine---glycine ligase: purD (GCM10025877_12130).
3. 5'-Phosphoribosylglycinamide => 5'-Phosphoribosyl-N-formylglycinamide. 10-Formyltetrahydrofolate + 5'-Phosphoribosylglycinamide <=> Tetrahydrofolate + 5'-Phosphoribosyl-N-formylglycinamide (R04325, EC 2.1.2.2). Catalysed by phosphoribosylglycinamide formyltransferase 1: purN (GCM10025877_07290).
4. 5'-Phosphoribosyl-N-formylglycinamide => 2-(Formamido)-N1-(5'-phosphoribosyl)acetamidine. ATP + 5'-Phosphoribosyl-N-formylglycinamide + L-Glutamine + H2O <=> ADP + Orthophosphate + 2-(Formamido)-N1-(5'-phosphoribosyl)acetamidine + L-Glutamate (R04463, EC 6.3.5.3). Catalysed by phosphoribosylformylglycinamidine synthase subunit PurQ / glutaminase: purQ (GCM10025877_12210); phosphoribosylformylglycinamidine synthase subunit PurL: purL (GCM10025877_12330).
5. 2-(Formamido)-N1-(5'-phosphoribosyl)acetamidine => Aminoimidazole ribotide. ATP + 2-(Formamido)-N1-(5'-phosphoribosyl)acetamidine <=> ADP + Orthophosphate + Aminoimidazole ribotide (R04208, EC 6.3.3.1). Catalysed by phosphoribosylformylglycinamidine cyclo-ligase: purM (GCM10025877_12030).
6. Aminoimidazole ribotide => 5-Carboxyamino-1-(5-phospho-D-ribosyl)imidazole. Reaction R07404. No gene is listed for this step.
7. 5-Carboxyamino-1-(5-phospho-D-ribosyl)imidazole <=> 1-(5-Phospho-D-ribosyl)-5-amino-4-imidazolecarboxylate (R07405, EC 5.4.99.18). Catalysed by 5-(carboxyamino)imidazole ribonucleotide mutase: purE (GCM10025877_27080).
8. 1-(5-Phospho-D-ribosyl)-5-amino-4-imidazolecarboxylate <=> 1-(5'-Phosphoribosyl)-5-amino-4-(N-succinocarboxamide)-imidazole. ATP + 1-(5-Phospho-D-ribosyl)-5-amino-4-imidazolecarboxylate + L-Aspartate <=> ADP + Orthophosphate + 1-(5'-Phosphoribosyl)-5-amino-4-(N-succinocarboxamide)-imidazole (R04591, EC 6.3.2.6). Catalysed by phosphoribosylaminoimidazole-succinocarboxamide synthase: purC (GCM10025877_12140).
9. 1-(5'-Phosphoribosyl)-5-amino-4-(N-succinocarboxamide)-imidazole <=> 1-(5'-Phosphoribosyl)-5-amino-4-imidazolecarboxamide. 1-(5'-Phosphoribosyl)-5-amino-4-(N-succinocarboxamide)-imidazole <=> Fumarate + 1-(5'-Phosphoribosyl)-5-amino-4-imidazolecarboxamide (R04559, EC 4.3.2.2). Catalysed by adenylosuccinate lyase: GCM10025877_15150.
10. 1-(5'-Phosphoribosyl)-5-amino-4-imidazolecarboxamide => 1-(5'-Phosphoribosyl)-5-formamido-4-imidazolecarboxamide. 10-Formyltetrahydrofolate + 1-(5'-Phosphoribosyl)-5-amino-4-imidazolecarboxamide <=> Tetrahydrofolate + 1-(5'-Phosphoribosyl)-5-formamido-4-imidazolecarboxamide (R04560, EC 2.1.2.3). Catalysed by phosphoribosylaminoimidazolecarboxamide formyltransferase / IMP cyclohydrolase: purH (GCM10025877_07280).
11. 1-(5'-Phosphoribosyl)-5-formamido-4-imidazolecarboxamide <=> IMP. IMP + H2O <=> 1-(5'-Phosphoribosyl)-5-formamido-4-imidazolecarboxamide (R01127, EC 3.5.4.10). Catalysed by phosphoribosylaminoimidazolecarboxamide formyltransferase / IMP cyclohydrolase: purH.

Purine degradation, xanthine => urea (module M00546, partly present)
1. Xanthine => Urate. Reaction R02103 or R02107. No gene is listed for this step.
2. Urate => 5-Hydroxyisourate. Urate + Oxygen + H2O <=> 5-Hydroxyisourate + Hydrogen peroxide (R02106, EC 1.7.3.3). Catalysed by urate oxidase: GCM10025877_06150.
3. 5-Hydroxyisourate => 5-Hydroxy-2-oxo-4-ureido-2,5-dihydro-1H-imidazole-5-carboxylate. 5-Hydroxyisourate + H2O <=> 5-Hydroxy-2-oxo-4-ureido-2,5-dihydro-1H-imidazole-5-carboxylate (R06601, EC 3.5.2.17). Catalysed by 5-hydroxyisourate hydrolase: GCM10025877_06210.
4. 5-Hydroxy-2-oxo-4-ureido-2,5-dihydro-1H-imidazole-5-carboxylate => (S)-Allantoin. 5-Hydroxy-2-oxo-4-ureido-2,5-dihydro-1H-imidazole-5-carboxylate <=> (S)-Allantoin + CO2 (R06604, EC 4.1.1.97). Catalysed by 2-oxo-4-hydroxy-4-carboxy-5-ureidoimidazoline decarboxylase: GCM10025877_06220.
5. (S)-Allantoin <=> Allantoate. (S)-Allantoin + H2O <=> Allantoate (R02425, EC 3.5.2.5). Catalysed by allantoinase: allB (GCM10025877_06190).
6. Allantoate <=> Urea. Reaction R02422. No gene is listed for this step.

Adenine ribonucleotide degradation, AMP => Urate (module M00958, partly present)
1. AMP => IMP. Reaction R00181. No gene is listed for this step.
2. IMP => Inosine. IMP + H2O <=> Inosine + Orthophosphate (R01126, EC 3.1.3.5). Catalysed by 5'-nucleotidase: GCM10025877_09370; 5'-nucleotidase: GCM10025877_13010.
3. From the substrate of step 1: AMP => Adenosine. AMP + H2O <=> Adenosine + Orthophosphate (R00183, EC 3.1.3.5). Catalysed by 5'-nucleotidase: GCM10025877_09370; 5'-nucleotidase: GCM10025877_13010.
4. Adenosine => Inosine. Adenosine + H2O <=> Inosine + Ammonia (R01560, EC 3.5.4.4). Catalysed by adenosine deaminase: add1 (GCM10025877_26860).
5. Inosine <=> Hypoxanthine. Inosine + Orthophosphate <=> Hypoxanthine + alpha-D-Ribose 1-phosphate (R01863, EC 2.4.2.1). Catalysed by purine-nucleoside phosphorylase: GCM10025877_26930.
6. Hypoxanthine => Xanthine. Reaction R01768 or R01769. No gene is listed for this step.
7. Xanthine => Urate. Reaction R02103 or R02107. No gene is listed for this step.

Guanine ribonucleotide degradation, GMP => Urate (module M00959, partly present)
1. GMP => Guanosine. GMP + H2O <=> Guanosine + Orthophosphate (R01227, EC 3.1.3.5). Catalysed by 5'-nucleotidase: GCM10025877_09370; 5'-nucleotidase: GCM10025877_13010.
2. Guanosine <=> Guanine. Guanosine + Orthophosphate <=> Guanine + alpha-D-Ribose 1-phosphate (R02147, EC 2.4.2.1). Catalysed by purine-nucleoside phosphorylase: GCM10025877_26930.
3. Guanine => Xanthine. Reaction R01676. No gene is listed for this step.
4. Xanthine => Urate. Reaction R02103 or R02107. No gene is listed for this step.

Further reactions
D-Ribose 5-phosphate => 5-Phospho-alpha-D-ribose 1-diphosphate. ATP + D-Ribose 5-phosphate <=> AMP + 5-Phospho-alpha-D-ribose 1-diphosphate (R01049, EC 2.7.6.1). Catalysed by ribose-phosphate pyrophosphokinase: prs (GCM10025877_04940).
1-(5'-Phosphoribosyl)-5-amino-4-imidazolecarboxamide <=> 5-Amino-4-imidazolecarboxyamide. 1-(5'-Phosphoribosyl)-5-amino-4-imidazolecarboxamide + Diphosphate <=> 5-Amino-4-imidazolecarboxyamide + 5-Phospho-alpha-D-ribose 1-diphosphate (R04378, EC 2.4.2.7). Catalysed by adenine phosphoribosyltransferase: apt (GCM10025877_12260).
Hypoxanthine => IMP. IMP + Diphosphate <=> Hypoxanthine + 5-Phospho-alpha-D-ribose 1-diphosphate (R01132, EC 2.4.2.8). Catalysed by hypoxanthine phosphoribosyltransferase: GCM10025877_09120.
Adenine <=> Deoxyadenosine. Deoxyadenosine + Orthophosphate <=> Adenine + 2-Deoxy-D-ribose 1-phosphate (R02557, EC 2.4.2.1). Catalysed by purine-nucleoside phosphorylase: GCM10025877_26930.
dAMP <=> dADP. ATP + dAMP <=> ADP + dADP (R01547, EC 2.7.4.3). Catalysed by adenylate kinase: adk.
dAMP <=> Deoxyadenosine. dAMP + H2O <=> Deoxyadenosine + Orthophosphate (R02088, EC 3.1.3.5). Catalysed by 5'-nucleotidase: GCM10025877_09370; 5'-nucleotidase: GCM10025877_13010.
Deoxyadenosine => Deoxyinosine. Deoxyadenosine + H2O <=> Deoxyinosine + Ammonia (R02556, EC 3.5.4.4). Catalysed by adenosine deaminase: add1.
Deoxyinosine <=> Hypoxanthine. Deoxyinosine + Orthophosphate <=> Hypoxanthine + 2-Deoxy-D-ribose 1-phosphate (R02748, EC 2.4.2.1). Catalysed by purine-nucleoside phosphorylase: GCM10025877_26930.
AMP <=> Adenine. AMP + Diphosphate <=> Adenine + 5-Phospho-alpha-D-ribose 1-diphosphate (R00190, EC 2.4.2.7). Catalysed by adenine phosphoribosyltransferase: apt.
Adenosine <=> Adenine. Adenosine + Orthophosphate <=> Adenine + alpha-D-Ribose 1-phosphate (R01561, EC 2.4.2.1). Catalysed by purine-nucleoside phosphorylase: GCM10025877_26930.
Xanthine => Xanthosine 5'-phosphate. Xanthosine 5'-phosphate + Diphosphate <=> Xanthine + 5-Phospho-alpha-D-ribose 1-diphosphate (R02142, EC 2.4.2.8). Catalysed by hypoxanthine phosphoribosyltransferase: GCM10025877_09120.
Xanthosine 5'-phosphate => Xanthosine. Xanthosine 5'-phosphate + H2O <=> Xanthosine + Orthophosphate (R02719, EC 3.1.3.5). Catalysed by 5'-nucleotidase: GCM10025877_09370; 5'-nucleotidase: GCM10025877_13010.
Xanthosine <=> Xanthine. Xanthosine + Orthophosphate <=> Xanthine + alpha-D-Ribose 1-phosphate (R02297, EC 2.4.2.1). Catalysed by purine-nucleoside phosphorylase: GCM10025877_26930.
Allantoate => (S)-Ureidoglycine. Allantoate + H2O <=> (S)-Ureidoglycine + Ammonia + CO2 (R02423, EC 3.5.3.9). Catalysed by allantoate deiminase: GCM10025877_06250.
(S)-Ureidoglycine => Glycine + Oxalureate. (S)-Ureidoglycine + Glyoxylate <=> Glycine + Oxalureate (R10908, EC 2.6.1.112). Catalysed by (S)-ureidoglycine---glyoxylate transaminase: GCM10025877_06260.
ADP => P1,P4-Bis(5'-adenosyl)tetraphosphate. ADP + ATP <=> Orthophosphate + P1,P4-Bis(5'-adenosyl)tetraphosphate (R00126, EC 2.7.7.53). Catalysed by ATP adenylyltransferase: GCM10025877_00450, GCM10025877_34900.
3',5'-Cyclic AMP => AMP. 3',5'-Cyclic AMP + H2O <=> AMP (R00191, EC 3.1.4.53). Catalysed by 3',5'-cyclic-AMP phosphodiesterase: cpdA_1 (GCM10025877_01460), cpdA_2 (GCM10025877_20380).
GMP => IMP. IMP + Ammonia + NADP+ <=> GMP + NADPH + H+ (R01134, EC 1.7.1.7). Catalysed by GMP reductase: GCM10025877_27800.
Guanine => GMP. GMP + Diphosphate <=> Guanine + 5-Phospho-alpha-D-ribose 1-diphosphate (R01229, EC 2.4.2.8). Catalysed by hypoxanthine phosphoribosyltransferase: GCM10025877_09120.
dGTP => dGMP. dGTP + H2O <=> dGMP + Diphosphate (R01855, EC 3.6.1.-). Catalysed by XTP/dITP diphosphohydrolase: GCM10025877_02870.
dGMP <=> Deoxyguanosine. dGMP + H2O <=> Deoxyguanosine + Orthophosphate (R01968, EC 3.1.3.5). Catalysed by 5'-nucleotidase: GCM10025877_09370; 5'-nucleotidase: GCM10025877_13010.
dGMP <=> dGDP. ATP + dGMP <=> ADP + dGDP (R02090, EC 2.7.4.8). Catalysed by guanylate kinase: GCM10025877_00050, GCM10025877_34490.
N6-Succino-2-amino-2'-deoxyadenylate => dZMP. N6-Succino-2-amino-2'-deoxyadenylate <=> dZMP + Fumarate (R12851, EC 4.3.2.2). Catalysed by adenylosuccinate lyase: GCM10025877_15150.
dZMP => dZDP. dZMP + ATP <=> dZDP + ADP (R12852, EC 2.7.4.8). Catalysed by guanylate kinase: GCM10025877_00050, GCM10025877_34490.
dZDP => dZTP. dZDP + ATP <=> dZTP + ADP (R12853, EC 2.7.4.6). Catalysed by nucleoside-diphosphate kinase: ndk.
Deoxyguanosine <=> Guanine. Deoxyguanosine + Orthophosphate <=> Guanine + 2-Deoxy-D-ribose 1-phosphate (R01969, EC 2.4.2.1). Catalysed by purine-nucleoside phosphorylase: GCM10025877_26930.
dGTP => Deoxyguanosine. dGTP + H2O <=> Deoxyguanosine + Triphosphate (R01856, EC 3.1.5.1). Catalysed by dGTPase: dgt (GCM10025877_20700), GCM10025877_32080.
GTP => Guanosine 3'-diphosphate 5'-triphosphate. ATP + GTP <=> AMP + Guanosine 3'-diphosphate 5'-triphosphate (R00429, EC 2.7.6.5). Catalysed by GTP diphosphokinase / guanosine-3',5'-bis(diphosphate) 3'-diphosphatase: relA (GCM10025877_00320), GCM10025877_34760; GTP pyrophosphokinase: GCM10025877_09210.
Guanosine 3'-diphosphate 5'-triphosphate <=> Guanosine 3',5'-bis(diphosphate). Guanosine 3'-diphosphate 5'-triphosphate + H2O <=> Guanosine 3',5'-bis(diphosphate) + Orthophosphate (R03409, EC 3.6.1.11, 3.6.1.40). Catalysed by exopolyphosphatase / guanosine-5'-triphosphate,3'-diphosphate pyrophosphatase: GCM10025877_04590.
Guanosine 3',5'-bis(diphosphate) <=> GDP. Guanosine 3',5'-bis(diphosphate) + H2O <=> GDP + Diphosphate (R00336, EC 3.1.7.2). Catalysed by GTP diphosphokinase / guanosine-3',5'-bis(diphosphate) 3'-diphosphatase: relA, GCM10025877_34760.
IDP <=> ITP. ATP + IDP <=> ADP + ITP (R00722, EC 2.7.4.6). Catalysed by nucleoside-diphosphate kinase: ndk.
ITP => IMP. ITP + H2O <=> IMP + Diphosphate (R00720, EC 3.6.1.66). Catalysed by XTP/dITP diphosphohydrolase: GCM10025877_02870.
alpha-D-Ribose 1-phosphate <=> D-Ribose 5-phosphate (R01057, EC 5.4.2.2). Catalysed by phosphoglucomutase: pgm (GCM10025877_18850).
XTP => Xanthosine 5'-phosphate. XTP + H2O <=> Xanthosine 5'-phosphate + Diphosphate (R02720, EC 3.6.1.66). Catalysed by XTP/dITP diphosphohydrolase: GCM10025877_02870.
dIDP <=> dITP. ATP + dIDP <=> ADP + dITP (R03530, EC 2.7.4.6). Catalysed by nucleoside-diphosphate kinase: ndk.
dITP => 2'-Deoxyinosine 5'-phosphate. dITP + H2O <=> 2'-Deoxyinosine 5'-phosphate + Diphosphate (R03531, EC 3.6.1.66). Catalysed by XTP/dITP diphosphohydrolase: GCM10025877_02870.
Sulfate => Adenylyl sulfate. ATP + Sulfate <=> Diphosphate + Adenylyl sulfate (R00529, EC 2.7.7.4). Catalysed by sulfate adenylyltransferase subunit 1: GCM10025877_25430; sulfate adenylyltransferase subunit 2: GCM10025877_25440.
Adenylyl sulfate => P1,P4-Bis(5'-adenosyl)tetraphosphate. Adenylyl sulfate + ATP <=> Sulfate + P1,P4-Bis(5'-adenosyl)tetraphosphate (R01618, EC 2.7.7.53). Catalysed by ATP adenylyltransferase: GCM10025877_00450, GCM10025877_34900.

Modules complete in this genome
Adenine ribonucleotide biosynthesis, IMP => ADP,ATP (M00049)
Guanine ribonucleotide biosynthesis, IMP => GDP,GTP (M00050)
Deoxyribonucleotide biosynthesis, ADP/GDP/CDP/UDP => dATP/dGTP/dCTP/dUTP (M00053)
PRPP biosynthesis, ribose-5P => PRPP (M00005)
